GMP biosynthesis in Streptomyces palmae

Class: Purine metabolism. Proteins placed by automatic annotation (unreviewed entries).

Sub-pathway: GMP from XMP (L-Gln route)
Step 1 of 1: GMP synthase (glutamine-hydrolyzing) (EC 6.3.5.2). Genes: guaA (E4099_28030, A0A4Z0G9E9)
  XMP + L-glutamine + ATP + H2O = GMP + L-glutamate + AMP + diphosphate + 2 H(+) [RHEA:11680]
